Glycine cleavage in Methyloradius palustris Zm11

Genome GCF_019703875.1 (Betaproteobacteria); 3 of 5 orthologous groups present.

- GcvT, Glycine cleavage system protein T (aminomethyltransferase) (COG0404; EC 2.1.2.10): ZMTM_RS06980 (WP_221763206.1, 963 aa), ZMTM_RS06985 (WP_221763207.1, 192 aa)
  N(6)-[(R)-S(8)-aminomethyldihydrolipoyl]-L-lysyl-[protein] + (6S)-5,6,7,8-tetrahydrofolate = N(6)-[(R)-dihydrolipoyl]-L-lysyl-[protein] + (6R)-5,10-methylene-5,6,7,8-tetrahydrofolate + NH4(+)
- GcvH, Glycine cleavage system protein H (lipoate-binding) (COG0509): ZMTM_RS01140 (WP_221764525.1, 126 aa)
- Lpd, Dihydrolipoyl dehydrogenase (COG1249; EC 1.8.1.4): ZMTM_RS02495 (WP_221764765.1, 450 aa), ZMTM_RS10210 (WP_221763752.1, 588 aa)
  N(6)-[(R)-dihydrolipoyl]-L-lysyl-[protein] + NAD(+) = N(6)-[(R)-lipoyl]-L-lysyl-[protein] + NADH + H(+)
Not found in this genome: GcvP1 (COG0403), GcvP2 (COG1003)
